A KEGG organism pathway
Organism: Corynebacterium glyciniphilum (Prokaryotes > Bacteria > Actinomycetota > Corynebacterium)
Projected from a reference pathway through KEGG orthologs, so not all of it need apply to this organism.

Reaction sequence 1 (genes listed for only part of it):
1) Pyruvate => (R)-2-Methylmalate. Reaction R07399. No gene is listed for this step.
2) (R)-2-Methylmalate <=> 2-Methylmaleate. (R)-2-Methylmalate <=> 2-Methylmaleate + H2O (R03896, EC 4.2.1.35). Catalysed by 3-isopropylmalate/(R)-2-methylmalate dehydratase large subunit: leuC (CGLY_07115); 3-isopropylmalate/(R)-2-methylmalate dehydratase small subunit: leuD (CGLY_07120).
3) 2-Methylmaleate <=> D-erythro-3-Methylmalate. 2-Methylmaleate + H2O <=> D-erythro-3-Methylmalate (R03898, EC 4.2.1.35). Catalysed by 3-isopropylmalate/(R)-2-methylmalate dehydratase large subunit: leuC; 3-isopropylmalate/(R)-2-methylmalate dehydratase small subunit: leuD.
4) D-erythro-3-Methylmalate <=> 2-Oxobutanoate. 2-Oxobutanoate + CO2 + NADH + H+ <=> D-erythro-3-Methylmalate + NAD+ (R00994, EC 1.1.1.85). Catalysed by 3-isopropylmalate dehydrogenase: leuB (CGLY_07025), CGLY_09390.

Further reactions:
  Pyruvate => (S)-2-Acetolactate. (S)-2-Acetolactate + CO2 <=> 2 Pyruvate (R00226, EC 2.2.1.6). Catalysed by acetolactate synthase I/II/III large subunit: CGLY_01640, ilvB (CGLY_06980); acetolactate synthase I/III small subunit: ilvN (CGLY_06985).
  (S)-2-Acetolactate => (R)-Acetoin. (S)-2-Acetolactate <=> (R)-Acetoin + CO2 (R02948, EC 4.1.1.5). Catalysed by acetolactate decarboxylase: alsD (CGLY_14975).

This pathway is C5-Branched dibasic acid metabolism - Corynebacterium glyciniphilum.
KEGG pathway cgy00660
Class: Metabolism > Carbohydrate metabolism
